Polypeptide chain elongation in Sphaerotilus mobilis

Class: Protein biosynthesis. Proteins placed by automatic annotation (unreviewed entries).

Other members. Genes: efp (EV685_1239, A0A4Q7LS52)
